Pyruvate metabolism - Limnochorda pilosa
KEGG pathway lpil00620
Organism: Limnochorda pilosa (Prokaryotes > Bacteria > other Bacillota > Limnochorda)
Genes are placed on KEGG's reference pathway by orthology. The organism may not use every step.
Class: Metabolism > Carbohydrate metabolism

[Pyruvate oxidation, pyruvate => acetyl-CoA (module M00307, complete in this genome)]
1) Pyruvate + Thiamin diphosphate => 2-(alpha-Hydroxyethyl)thiamine diphosphate. Pyruvate + Thiamin diphosphate <=> 2-(alpha-Hydroxyethyl)thiamine diphosphate + CO2 (R00014, EC 1.2.4.1). Catalysed by pyruvate dehydrogenase E1 component subunit alpha: LIP_0202; pyruvate dehydrogenase E1 component subunit beta: LIP_0201.
2) 2-(alpha-Hydroxyethyl)thiamine diphosphate + Enzyme N6-(lipoyl)lysine <=> [Dihydrolipoyllysine-residue acetyltransferase] S-acetyldihydrolipoyllysine + Thiamin diphosphate (R03270, EC 1.2.4.1). Catalysed by pyruvate dehydrogenase E1 component subunit alpha: LIP_0202; pyruvate dehydrogenase E1 component subunit beta: LIP_0201.
3) [Dihydrolipoyllysine-residue acetyltransferase] S-acetyldihydrolipoyllysine <=> Acetyl-CoA + Enzyme N6-(dihydrolipoyl)lysine. Acetyl-CoA + Enzyme N6-(dihydrolipoyl)lysine <=> CoA + [Dihydrolipoyllysine-residue acetyltransferase] S-acetyldihydrolipoyllysine (R02569, EC 2.3.1.12). Catalysed by pyruvate dehydrogenase E2 component (dihydrolipoyllysine-residue acetyltransferase): LIP_0200.
  Alternative to steps 1-3: Pyruvate => Acetyl-CoA. Pyruvate + CoA + NAD+ <=> Acetyl-CoA + CO2 + NADH + H+ (R00209, EC 1.2.1.104). Catalysed by pyruvate dehydrogenase E1 component subunit alpha: LIP_0202; pyruvate dehydrogenase E1 component subunit beta: LIP_0201; dihydrolipoyl dehydrogenase: LIP_0199; pyruvate dehydrogenase E2 component (dihydrolipoyllysine-residue acetyltransferase): LIP_0200. Alternatively: 2 Reduced ferredoxin + Acetyl-CoA + CO2 + 2 H+ <=> 2 Oxidized ferredoxin + Pyruvate + CoA (R01196, EC 1.2.7.1, 1.2.7.11). Catalysed by pyruvate ferredoxin oxidoreductase alpha subunit: LIP_0017; pyruvate ferredoxin oxidoreductase gamma subunit: LIP_0016; 2-oxoglutarate/2-oxoacid ferredoxin oxidoreductase subunit alpha: LIP_3324, LIP_3337, LIP_3408, LIP_3535, LIP_3584; 2-oxoglutarate/2-oxoacid ferredoxin oxidoreductase subunit beta: LIP_3325, LIP_3338, LIP_3409, LIP_3534, LIP_3585.
4) Enzyme N6-(dihydrolipoyl)lysine <=> Enzyme N6-(lipoyl)lysine. Enzyme N6-(dihydrolipoyl)lysine + NAD+ <=> Enzyme N6-(lipoyl)lysine + NADH + H+ (R07618, EC 1.8.1.4). Catalysed by dihydrolipoyl dehydrogenase: LIP_0199.

[Phosphate acetyltransferase-acetate kinase pathway, acetyl-CoA => acetate (module M00579, complete in this genome)]
1) Acetyl-CoA <=> Acetyl phosphate. Acetyl-CoA + Orthophosphate <=> CoA + Acetyl phosphate (R00230, EC 2.3.1.8). Catalysed by phosphate acetyltransferase: LIP_1178.
2) Acetyl phosphate <=> Acetate. ATP + Acetate <=> ADP + Acetyl phosphate (R00315, EC 2.7.2.1). Catalysed by acetate kinase: LIP_3129.

[CAM (Crassulacean acid metabolism), dark (module M00168, complete in this genome)]
1) Phosphoenolpyruvate + CO2 => Oxaloacetate. Orthophosphate + Oxaloacetate <=> H2O + Phosphoenolpyruvate + CO2 (R00345, EC 4.1.1.31). Catalysed by phosphoenolpyruvate carboxylase: LIP_0788.
2) Oxaloacetate <=> (S)-Malate. (S)-Malate + NAD+ <=> Oxaloacetate + NADH + H+ (R00342, EC 1.1.1.37). Catalysed by malate dehydrogenase: LIP_1537.

[CAM (Crassulacean acid metabolism), light (module M00169, complete in this genome)]
1) (S)-Malate <=> Pyruvate + CO2. (S)-Malate + NADP+ <=> Pyruvate + CO2 + NADPH + H+ (R00216, EC 1.1.1.40). Catalysed by malate dehydrogenase (oxaloacetate-decarboxylating)(NADP+): LIP_3023.
2) Pyruvate <=> Phosphoenolpyruvate. ATP + Pyruvate + Orthophosphate <=> AMP + Phosphoenolpyruvate + Diphosphate (R00206, EC 2.7.9.1). Catalysed by pyruvate, orthophosphate dikinase: LIP_2471.

[Further reactions]
  Phosphoenolpyruvate => Pyruvate. ATP + Pyruvate <=> ADP + Phosphoenolpyruvate (R00200, EC 2.7.1.40). Catalysed by pyruvate kinase: LIP_1440.
  Acetyl phosphate => Acetate. Acetyl phosphate + H2O <=> Acetate + Orthophosphate (R00317, EC 3.6.1.7). Catalysed by acylphosphatase: LIP_1764.
  Acetate <=> Acetyl adenylate. ATP + Acetate <=> Diphosphate + Acetyl adenylate (R00316, EC 6.2.1.1). Catalysed by acetyl-CoA synthetase: LIP_0835, LIP_0031, LIP_0072.
  Acetyl adenylate <=> Acetyl-CoA. Acetyl adenylate + CoA <=> AMP + Acetyl-CoA (R00236, EC 6.2.1.1). Catalysed by acetyl-CoA synthetase: LIP_0835, LIP_0031, LIP_0072.
  Acetyl-CoA => Acetoacetyl-CoA. 2 Acetyl-CoA <=> CoA + Acetoacetyl-CoA (R00238, EC 2.3.1.9). Catalysed by acetyl-CoA C-acetyltransferase: LIP_0819, LIP_1922.
  Acetyl-CoA => (S)-Malate. (S)-Malate + CoA <=> Acetyl-CoA + H2O + Glyoxylate (R00472, EC 2.3.3.9). Catalysed by malate synthase: LIP_1029.
  Acetyl-CoA => Malonyl-CoA. ATP + Acetyl-CoA + HCO3- <=> ADP + Orthophosphate + Malonyl-CoA (R00742, EC 6.4.1.2). Catalysed by acetyl-CoA carboxylase, biotin carboxylase subunit: LIP_3214, LIP_2598; acetyl-CoA carboxylase carboxyl transferase subunit alpha: LIP_1439; acetyl-CoA carboxylase carboxyl transferase subunit beta: LIP_1438; acetyl-CoA carboxylase biotin carboxyl carrier protein: LIP_3213, LIP_2599.
  Acetyl-CoA => alpha-Isopropylmalate. alpha-Isopropylmalate + CoA <=> Acetyl-CoA + 3-Methyl-2-oxobutanoic acid + H2O (R01213, EC 2.3.3.13). Catalysed by 2-isopropylmalate synthase: LIP_1257, LIP_1259.
  Oxaloacetate <=> Phosphoenolpyruvate. ATP + Oxaloacetate <=> ADP + Phosphoenolpyruvate + CO2 (R00341, EC 4.1.1.49). Catalysed by phosphoenolpyruvate carboxykinase (ATP): LIP_2686.
  Phosphoenolpyruvate => Pyruvate. Nucleoside triphosphate + Pyruvate <=> NDP + Phosphoenolpyruvate (R02320, EC 2.7.1.40). Catalysed by pyruvate kinase: LIP_1440.
  (S)-Malate <=> Fumarate. (S)-Malate <=> Fumarate + H2O (R01082, EC 4.2.1.2). Catalysed by fumarate hydratase, class I: LIP_1303; fumarate hydratase subunit beta: LIP_1304; fumarate hydratase, class II: LIP_0149.
  (S)-Lactate <=> Pyruvate. (S)-Lactate + NAD+ <=> Pyruvate + NADH + H+ (R00703, EC 1.1.1.27). Catalysed by L-lactate dehydrogenase: LIP_0156.
  Acetaldehyde <=> Acetyl-CoA. Acetaldehyde + CoA + NAD+ <=> Acetyl-CoA + NADH + H+ (R00228, EC 1.2.1.10). Catalysed by acetaldehyde dehydrogenase: LIP_2172.
  Acetaldehyde <=> Acetate. Acetaldehyde + NAD+ + H2O <=> Acetate + NADH + H+ (R00710, EC 1.2.1.3). Catalysed by aldehyde dehydrogenase (NAD+): LIP_0768.
  Ethanol <=> Acetaldehyde. Ethanol + NAD+ <=> Acetaldehyde + NADH + H+ (R00754, EC 1.1.1.1). Catalysed by S-(hydroxymethyl)glutathione dehydrogenase / alcohol dehydrogenase: LIP_2323; alcohol dehydrogenase, propanol-preferring: LIP_3224.
  (R)-S-Lactoylglutathione => (R)-Lactate. (R)-S-Lactoylglutathione + H2O <=> Glutathione + (R)-Lactate (R01736, EC 3.1.2.6). Catalysed by hydroxyacylglutathione hydrolase: LIP_3211, LIP_3413.
  (R)-S-Lactoylglutathione <=> Methylglyoxal. (R)-S-Lactoylglutathione <=> Glutathione + Methylglyoxal (R02530, EC 4.4.1.5). Catalysed by lactoylglutathione lyase: LIP_2295.

[Compounds on the reference map, across all species]
Pyruvate; Acetyl-CoA; Acetate; Oxaloacetate; Succinate; Formate; Thiamin diphosphate; Phosphoenolpyruvate; Malonyl-CoA; Acetaldehyde; Fumarate; (S)-Malate; (S)-Lactate; Acetyl phosphate; (R)-Lactate; Acetoacetyl-CoA; (S)-Lactaldehyde; Ethanol; Methylglyoxal; (R)-Lactaldehyde; (R)-2-Hydroxybutane-1,2,4-tricarboxylate; (R)-2-Ethylmalate; alpha-Isopropylmalate; Acetylenedicarboxylate; (R)-S-Lactoylglutathione; 2-Hydroxyethylenedicarboxylate; 2-(alpha-Hydroxyethyl)thiamine diphosphate; Acetyl adenylate; 2-Propylmalate; Enzyme N6-(lipoyl)lysine; Enzyme N6-(dihydrolipoyl)lysine; [Dihydrolipoyllysine-residue acetyltransferase] S-acetyldihydrolipoyllysine

[Modules complete in this genome]
  Phosphate acetyltransferase-acetate kinase pathway, acetyl-CoA => acetate (M00579)
  CAM (Crassulacean acid metabolism), dark (M00168)
  Pyruvate oxidation, pyruvate => acetyl-CoA (M00307)
  CAM (Crassulacean acid metabolism), light (M00169)

[Related pathways]
  Glycolysis / Gluconeogenesis; Citrate cycle (TCA cycle); Fatty acid biosynthesis; Alanine, aspartate and glutamate metabolism; Glycine, serine and threonine metabolism; Valine, leucine and isoleucine biosynthesis; Lysine biosynthesis; Glyoxylate and dicarboxylate metabolism; Propanoate metabolism; Butanoate metabolism; Nicotinate and nicotinamide metabolism
